MapMan bin: External stimuli response > light > UV-A/blue light > zeitlupe-mediated photoperception > regulator protein (GIGANTEA)
Species: Punica granatum
Database: MapMan bin assignment (PLAZA 5.0)
Identifier: 26.1.2.3.2
Parent bin: External stimuli response > light > UV-A/blue light > zeitlupe-mediated photoperception

Genes assigned to this bin (1):
- PGR042G0685
